Organism: Ethanoligenens harbinense YUAN-3, genome GCF_000178115.2 (Clostridia); 4 of 10 orthologous groups of one pathway present.

- PorA, Pyruvate:ferredoxin oxidoreductase or related 2-oxoacid:ferredoxin oxidoreductase, alpha subunit (COG0674; EC 1.2.7.1): ETHHA_RS01200 (WP_013484201.1, 354 aa), ETHHA_RS13770 (WP_013486568.1, 1180 aa)
- PorB, Pyruvate:ferredoxin oxidoreductase or related 2-oxoacid:ferredoxin oxidoreductase, beta subunit (COG1013; EC 1.2.7.1): ETHHA_RS01195 (WP_013484200.1, 261 aa), ETHHA_RS13770 (WP_013486568.1, 1180 aa)
- PorG, Pyruvate:ferredoxin oxidoreductase or related 2-oxoacid:ferredoxin oxidoreductase, gamma subunit (COG1014; EC 1.2.7.1): ETHHA_RS01190 (WP_041687003.1, 176 aa), ETHHA_RS13770 (WP_013486568.1, 1180 aa)
- PflD, Pyruvate-formate lyase (COG1882; EC 2.3.1.54): ETHHA_RS08355 (WP_013485547.1, 749 aa)
Not found in this genome: AcoB (COG0022), AceF (COG0508), AcoA (COG1071), PorD (COG1144), AceE (COG2609), PDC1 (COG3961)

Pathway or system: Pyruvate oxidation.
